A KEGG organism pathway
Organism: Amycolatopsis roodepoortensis (Prokaryotes > Bacteria > Actinomycetota > Amycolatopsis)
Projected from a reference pathway through KEGG orthologs, so not all of it need apply to this organism.

## Genes
  NQK81_37040: Ku protein [K10979]
  NQK81_39045: Ku protein [K10979]
  NQK81_44100: Ku protein [K10979]
  ligD (NQK81_13580): non-homologous end-joining DNA ligase [K01971; EC 6.5.1.1]
  ligD (NQK81_13585): non-homologous end-joining DNA ligase [K01971; EC 6.5.1.1]
  NQK81_16330: ATP-dependent DNA ligase [K01971; EC 6.5.1.1]
  NQK81_44055: DNA ligase [K01971; EC 6.5.1.1]

The pathway described above: Non-homologous end-joining - Amycolatopsis roodepoortensis
KEGG pathway aroo03450
Class: Genetic Information Processing > Replication and repair
